Menaquinone biosynthesis in Paenibacillus anaericanus

Class: Quinol/quinone metabolism. Proteins placed by automatic annotation (unreviewed entries).

Sub-pathway: menaquinol from 1,4-dihydroxy-2-naphthoate
Step 1 of 2: 1,4-dihydroxy-2-naphthoate polyprenyltransferase (EC 2.5.1.74). Genes: menA (EJP82_06995, A0A3S1DXJ7)
  an all-trans-polyprenyl diphosphate + 1,4-dihydroxy-2-naphthoate + H(+) = a 2-demethylmenaquinol + CO2 + diphosphate [RHEA:26478]
Step 2 of 2: demethylmenaquinone methyltransferase (EC 2.1.1.163). Genes: menG (EJP82_04650, A0A433YCT2)
  a 2-demethylmenaquinol + S-adenosyl-L-methionine = a menaquinol + S-adenosyl-L-homocysteine + H(+) [RHEA:42640]

Not placed at a step:
Member: futalosine hydrolase (EC 3.2.2.26). Genes: mqnB (EJP82_07220, A0A433YCB1)
  futalosine + H2O = dehypoxanthine futalosine + hypoxanthine [RHEA:25904]
Member: aminodeoxyfutalosine synthase (EC 2.5.1.120). Genes: mqnE (EJP82_01825, A0A433YFP0)
  3-[(1-carboxyvinyl)-oxy]benzoate + S-adenosyl-L-methionine + H2O = 6-amino-6-deoxyfutalosine + hydrogencarbonate + L-methionine + H(+) [RHEA:33075]
Member: cyclic dehypoxanthinyl futalosine synthase (EC 1.21.98.1). Genes: mqnC (EJP82_12535, A0A433Y911)
  dehypoxanthine futalosine + S-adenosyl-L-methionine = cyclic dehypoxanthinylfutalosinate + 5'-deoxyadenosine + L-methionine + H(+) [RHEA:33083]
Member: 5,8-dihydroxy-2-naphthoate synthase (EC 4.1.99.29). Genes: mqnD (EJP82_07225, A0A3S1BQU0)
  cyclic dehypoxanthinylfutalosinate = 1,4-dihydroxy-6-naphthoate + dihydroxyacetone [RHEA:33087]
Member: chorismate dehydratase (EC 4.2.1.151). Genes: mqnA (EJP82_04635, A0A3S1BR97)
  chorismate = 3-[(1-carboxyvinyl)-oxy]benzoate + H2O [RHEA:40051]
Other members. Genes: EJP82_19150 (A0A3S1BNP8)
